# Porphyrin metabolism - Sturnira hondurensis
KEGG pathway shon00860
Organism: Sturnira hondurensis (Eukaryotes > Animals > Mammals > Chiroptera)
Projected from a reference pathway through KEGG orthologs, so not all of it need apply to this organism.
Class: Metabolism > Metabolism of cofactors and vitamins

Porphyrins are a group of chemical compounds with the backbone ring structure consisting of four linked pyrrole units. Metal complexes of porphyrins, as well as those of corrinoids with the one-carbon shorter ring structure, play important biological roles. They include iron-containing heme, magnesium-containing chlorophyll, nickel-containing coenzyme F430 and cobalt-containing cobamide (such as vitamin B12 coenzyme) as shown in this map.

Heme biosynthesis, animals and fungi, glycine => heme (module M00868, complete in this genome)
1. Glycine => 5-Aminolevulinate. Succinyl-CoA + Glycine <=> 5-Aminolevulinate + CoA + CO2 (R00830, EC 2.3.1.37). Catalysed by 5-aminolevulinate synthase: ALAS2 (118981782), ALAS1 (118989413).
2. 5-Aminolevulinate => Porphobilinogen. 2 5-Aminolevulinate <=> Porphobilinogen + 2 H2O (R00036, EC 4.2.1.24). Catalysed by porphobilinogen synthase: ALAD (118995941).
3. Porphobilinogen => Hydroxymethylbilane. 4 Porphobilinogen + H2O <=> Hydroxymethylbilane + 4 Ammonia (R00084, EC 2.5.1.61). Catalysed by hydroxymethylbilane synthase: HMBS (119001916).
4. Hydroxymethylbilane => Uroporphyrinogen III. Hydroxymethylbilane <=> Uroporphyrinogen III + H2O (R03165, EC 4.2.1.75). Catalysed by uroporphyrinogen-III synthase: UROS (118990554).
5. Uroporphyrinogen III => Coproporphyrinogen III. Uroporphyrinogen III <=> Coproporphyrinogen III + 4 CO2 (R03197, EC 4.1.1.37). Catalysed by uroporphyrinogen decarboxylase: UROD (119003359).
6. Coproporphyrinogen III => Protoporphyrinogen IX. Coproporphyrinogen III + Oxygen <=> Protoporphyrinogen IX + 2 CO2 + 2 H2O (R03220, EC 1.3.3.3). Catalysed by coproporphyrinogen III oxidase: CPOX (118995821).
7. Protoporphyrinogen IX => Protoporphyrin. Protoporphyrinogen IX + 3 Oxygen <=> Protoporphyrin + 3 Hydrogen peroxide (R03222, EC 1.3.3.4). Catalysed by protoporphyrinogen/coproporphyrinogen III oxidase: PPOX (118979089).
8. Protoporphyrin => Heme. Protoporphyrin + Fe2+ <=> Heme + 2 H+ (R00310, EC 4.98.1.1). Catalysed by protoporphyrin/coproporphyrin ferrochelatase: FECH (118979019).

Heme biosynthesis, bacteria, glutamyl-tRNA => coproporphyrin III => heme (module M00926, partly present)
1. L-Glutamyl-tRNA(Glu) => (S)-4-Amino-5-oxopentanoate. Reaction R04109. No gene is listed for this step.
2. (S)-4-Amino-5-oxopentanoate => 5-Aminolevulinate. Reaction R02272. No gene is listed for this step.
3. 5-Aminolevulinate => Porphobilinogen. Reaction R00036 (ALAD), as in step 2 of module M00868.
4. Porphobilinogen => Hydroxymethylbilane. Reaction R00084 (HMBS), as in step 3 of module M00868.
5. Hydroxymethylbilane => Uroporphyrinogen III. Reaction R03165 (UROS), as in step 4 of module M00868.
6. Uroporphyrinogen III => Coproporphyrinogen III. Reaction R03197 (UROD), as in step 5 of module M00868.
7. Coproporphyrinogen III => Coproporphyrin III. Coproporphyrinogen III + 3 Oxygen <=> Coproporphyrin III + 3 Hydrogen peroxide (R04178, EC 1.3.3.15). Catalysed by protoporphyrinogen/coproporphyrinogen III oxidase: PPOX.
8. Coproporphyrin III => Fe-coproporphyrin III. Fe-coproporphyrin III + 2 H+ <=> Coproporphyrin III + Fe2+ (R11329, EC 4.99.1.9). Catalysed by protoporphyrin/coproporphyrin ferrochelatase: FECH.
9. Fe-coproporphyrin III => Heme. Reaction R11522. No gene is listed for this step.

Further reactions
  L-Glutamate => L-Glutamyl-tRNA(Glu). tRNA(Glu) + L-Glutamate + ATP <=> L-Glutamyl-tRNA(Glu) + Diphosphate + AMP (R05578, EC 6.1.1.17). Catalysed by glutamyl-tRNA synthetase: EARS2 (119003993); bifunctional glutamyl/prolyl-tRNA synthetase: EPRS1 (119003126).
  Cob(II)yrinate a,c diamide => Adenosyl cobyrinate a,c diamide. 2 ATP + 2 Cob(II)yrinate a,c diamide + [Reduced NADPH---hemoprotein reductase] <=> 2 Triphosphate + 2 Adenosyl cobyrinate a,c diamide + [Oxidized NADPH---hemoprotein reductase] (R12184, EC 2.5.1.17). Catalysed by cob(I)alamin adenosyltransferase: MMAB (118991204).
  Cob(I)yrinate a,c diamide => Adenosyl cobyrinate a,c diamide. Cob(I)yrinate a,c diamide + ATP <=> Adenosyl cobyrinate a,c diamide + Triphosphate (R05220, EC 2.5.1.17). Catalysed by cob(I)alamin adenosyltransferase: MMAB.
  Uroporphyrinogen I => Coproporphyrinogen I. Uroporphyrinogen I <=> Coproporphyrinogen I + 4 CO2 (R04972, EC 4.1.1.37). Catalysed by uroporphyrinogen decarboxylase: UROD.
  Heme <=> Biliverdin + Fe2+. Heme + 3 [Reduced NADPH---hemoprotein reductase] + 3 Oxygen <=> Biliverdin + CO + Fe2+ + 3 [Oxidized NADPH---hemoprotein reductase] + 3 H2O (R00311, EC 1.14.14.18). Catalysed by heme oxygenase 1: HMOX1 (119002348); heme oxygenase 2: HMOX2 (118975814).
  Fe2+ => Fe3+. Oxygen + 4 Fe2+ + 4 H+ <=> 4 Fe3+ + 2 H2O (R00078, EC 1.16.3.1). Catalysed by ferritin heavy chain: 118974776, 118975189, 118982304, 118985133, 118985134, 118985136, 118985141, 118986532, 118990026, 118990027, 118996241, 118996242, 118996243, 118996246, 118996247, FTH1 (118996940), 118997899; ceruloplasmin: CP (118997935); ferritin light chain: 118984051, 118986196, 118992490; hephaestin: HEPH (118986930), HEPHL1 (119000407); ferritin, mitochondrial: FTMT (118975425); frataxin: FXN (118997834).
  Biliverdin => Bilirubin. Bilirubin + NAD+ <=> Biliverdin + NADH + H+ (R02391, EC 1.3.1.24). Catalysed by biliverdin reductase: BLVRA (118979366); biliverdin reductase / flavin reductase: BLVRB (118988083).
  Bilirubin => Bilirubin beta-diglucuronide. 2 UDP-glucuronate + Bilirubin <=> 2 UDP + Bilirubin beta-diglucuronide (R02389, EC 2.4.1.17). Catalysed by glucuronosyltransferase: 118978260, UGT2A1 (118978261), 118978262, 118978916, 118984145, 118984162, 119001013, 119003045.
  Bilirubin beta-diglucuronide => D-Urobilinogen. Bilirubin beta-diglucuronide + 2 H2O + 3 Reduced acceptor <=> D-Urobilinogen + 2 D-Glucuronate + 3 Acceptor (R04979, EC 3.2.1.31). Catalysed by beta-glucuronidase: GUSB (118976265).
  Biliverdin => Bilirubin. Bilirubin + NADP+ <=> Biliverdin + NADPH + H+ (R02393, EC 1.3.1.24). Catalysed by biliverdin reductase: BLVRA; biliverdin reductase / flavin reductase: BLVRB.
  Heme => Cytochrome c. Cytochrome c <=> Apocytochrome c + Heme (R02480, EC 4.4.1.17). Catalysed by cytochrome c heme-lyase: HCCS (118993306).
  Heme => Heme O. Heme + H2O + trans,trans-Farnesyl diphosphate <=> Heme O + Diphosphate (R07411, EC 2.5.1.141). Catalysed by heme o synthase: COX10 (119004191).
  Heme O => Heme A. Heme O + H2O + 2 Acceptor <=> Heme A + 2 Reduced acceptor (R07412, EC 1.17.99.9). Catalysed by heme a synthase: COX15 (118990252).
  Cob(I)alamin => Cobamide coenzyme. ATP + Cob(I)alamin <=> Triphosphate + Cobamide coenzyme (R01492, EC 2.5.1.17). Catalysed by cob(I)alamin adenosyltransferase: MMAB.
  Cobinamide => Adenosyl cobinamide. ATP + Cobinamide <=> Triphosphate + Adenosyl cobinamide (R07268, EC 2.5.1.17). Catalysed by cob(I)alamin adenosyltransferase: MMAB.

Modules complete in this genome
  Heme biosynthesis, animals and fungi, glycine => heme (M00868)
